Organism: Aotus nancymaae. Proteins placed by automatic annotation (unreviewed entries).

Sub-pathway: creatine from L-arginine and glycine
Step 1 of 2: glycine amidinotransferase (EC 2.1.4.1). Genes: ENSANAG00000015604.1 (A0A2K5BZF4)
  L-arginine + glycine = guanidinoacetate + L-ornithine [RHEA:13201]
  4-aminobutanoate + L-arginine = 4-guanidinobutanoate + L-ornithine [RHEA:75939]
  taurine + L-arginine = taurocyamine + L-ornithine [RHEA:75947]
  beta-alanine + L-arginine = 3-guanidinopropanoate + L-ornithine [RHEA:75943]
Step 1 of 2: glycine amidinotransferase (EC 2.1.4.1). Genes: ENSANAG00000031836.1 (A0A2K5E444)
  L-arginine + glycine = guanidinoacetate + L-ornithine [RHEA:13201]
  beta-alanine + L-arginine = 3-guanidinopropanoate + L-ornithine [RHEA:75943]
  4-aminobutanoate + L-arginine = 4-guanidinobutanoate + L-ornithine [RHEA:75939]
  taurine + L-arginine = taurocyamine + L-ornithine [RHEA:75947]
Step 1 of 2: glycine amidinotransferase (EC 2.1.4.1). Genes: ENSANAG00000031836.1 (A0A2K5E481)
  L-arginine + glycine = guanidinoacetate + L-ornithine [RHEA:13201]
  beta-alanine + L-arginine = 3-guanidinopropanoate + L-ornithine [RHEA:75943]
  taurine + L-arginine = taurocyamine + L-ornithine [RHEA:75947]
  4-aminobutanoate + L-arginine = 4-guanidinobutanoate + L-ornithine [RHEA:75939]
Step 2 of 2: guanidinoacetate N-methyltransferase (EC 2.1.1.2). Genes: ENSANAG00000035363.1 (A0A2K5ER31)
  guanidinoacetate + S-adenosyl-L-methionine = creatine + S-adenosyl-L-homocysteine + H(+) [RHEA:10656]

Pathway: creatine biosynthesis (amine and polyamine biosynthesis) in Aotus nancymaae.
